Organism: Capsicum annuum
Source: MapMan bin assignment (PLAZA 5.0)

Genes assigned to this bin (1):
- CAN.G285.4

MapMan bin: DNA damage response > nonhomologous end-joining (NHEJ) repair > LIG4-XRCC4 ligase complex > DNA ligase component LIG4
Identifier: 14.4.3.1
Parent bin: DNA damage response > nonhomologous end-joining (NHEJ) repair > LIG4-XRCC4 ligase complex
